Organism: Avicennia marina
Source: MapMan bin assignment (PLAZA 5.0)

Genes assigned to this bin (1):
- MSTRG.4713

MapMan bin: Vesicle trafficking > ER export trafficking > vesicle tethering > TRAPP-I tethering complex > component TRAPPC2/TRS20
Identifier: 22.1.3.1.2
Parent bin: Vesicle trafficking > ER export trafficking > vesicle tethering > TRAPP-I tethering complex
